Organism: Oryza sativa ssp. japonica
Source: MapMan bin assignment (PLAZA 5.0)

Genes assigned to this bin (1):
- LOC4339896 (pentatricopeptide repeat-containing protein At1g11290, chloroplastic)

MapMan bin: RNA processing > organelle machinery > RNA modification > C-to-U RNA editing > PPR-type RNA editing factor activities > RNA editing factor (CRR22)
Identifier: 16.11.3.3.4.45
Parent bin: RNA processing > organelle machinery > RNA modification > C-to-U RNA editing > PPR-type RNA editing factor activities
